Fusarium oxysporum f. sp. albedinis isolate 9 v1.0 (Fusoxalb1)

Carbohydrate-active enzymes of this genome, by CAZy family (JGI protein ids).
Taxonomy ID: 72712
Lineage: cellular organisms; Eukaryota; Opisthokonta; Fungi; Dikarya; Ascomycota; saccharomyceta; Pezizomycotina; leotiomyceta; sordariomyceta; Sordariomycetes; Hypocreomycetidae; Hypocreales; Nectriaceae; Fusarium; Fusarium oxysporum species complex; Fusarium oxysporum
PMID: 35536698
Glycoside Hydrolases (GH) in 428 proteins; GlycosylTransferases (GT) in 141 proteins; Polysaccharide Lyases (PL) in 30 proteins; Carbohydrate Esterases (CE) in 45 proteins; Auxiliary Activitys (AA) in 98 proteins; Carbohydrate-Binding Modules (CBM) in 89 proteins

GH1 (6): 867934; 802643; 735394; 155336; 61916; 835385
GH2 (10): 623688; 662643; 701302; 722940; 861714; 671553; 732640; 614118; 701334; 123048
GH3 (33): 854304; 805611; 904230; 873461; 619380; 819012; 588036; 828301; 804387; 751308; 708125; 805863; 688617; 833363; 733182; 695295; 814279; 867219; 744546; 865011; 904148; 882500; 620801; 892007; 805658; 701250; 872338; 832313; 880006; 610894; 689624; 746320; 891992
GH5 (20): 630804; 701741; 345057; 879395; 723013; 808548; 901958; 845830; 808409; 808202; 662820; 694430; 615312; 328692; 156493; 607583; 600973; 803895; 636044; 611477
GH5+CBM1 (1): 745462
GH7 (2): 787893; 613381
GH7+CBM1 (1): 842365
GH10 (6): 666928; 619314; 879584; 839477; 880580; 812194
GH10+CBM1 (1): 725200
GH11 (3): 844614; 805671; 678510
GH12 (7): 805125; 680605; 602463; 839475; 884181; 629636; 823702
GH13 (7): 423867; 732741; 889430; 696696; 725513; 742390; 798837
GH13+GH133 (1): 106613
GH15 (1): 799525
GH15+CBM20 (1): 798323
GH16 (39): 642346; 797102; 880874; 751266; 812749; 787627; 888283; 68371; 699345; 572154; 878127; 641644; 641199; 126312; 770357; 640812; 626870; 715159; 797989; 618841; 615613; 843222; 812171; 852116; 634989; 895659; 771068; 737584; 912711; 804661; 732317; 750483; 443992; 639587; 688296; 601183; 851286; 772223; 746667
GH17 (7): 737983; 730726; 602997; 616068; 175759; 769877; 726311
GH18 (26): 911485; 873748; 642401; 812387; 881523; 706452; 102416; 209726; 697308; 17854; 183343; 898458; 908830; 812529; 814000; 735208; 640091; 706707; 801928; 911441; 898445; 738510; 907485; 859771; 459754; 711275
GH18+CBM18 (4): 675909; 754392; 905619; 677418
GH20 (3): 153598; 799383; 818951
GH24 (3): 903032; 892123; 620080
GH27 (2): 677991; 902171
GH27+CBM35 (1): 911005
GH27+CBMnc (1): 879965
GH28 (15): 628103; 652419; 120367; 737899; 894253; 882094; 639662; 881007; 852216; 637714; 637619; 629584; 627825; 442217; 805899
GH29 (2): 880177; 630690
GH30 (2): 881257; 702611
GH31 (8): 802589; 652596; 728045; 868170; 798553; 822718; 803021; 865190
GH32 (6): 16140; 779552; 624990; 820159; 694139; 612607
GH32+CBM38+GH32 (1): 699566
GH33 (2): 859131; 677622
GH35 (6): 791220; 812209; 832883; 721918; 869535; 912837
GH36 (4): 720651; 600129; 127752; 888745
GH37 (2): 395549; 264346
GH38 (1): 743289
GH39 (4): 864502; 900033; 820295; 677755
GH43 (20): 627996; 228443; 608574; 873534; 795238; 868667; 615483; 308175; 742271; 852836; 892656; 825637; 631360; 885653; 257266; 737417; 880820; 763386; 832780; 832666
GH43+CBM35 (3): 880562; 646093; 684222
GH43+CBM6 (1): 789284
GH43+CBM91 (13): 888472; 811229; 415520; 813369; 833404; 804366; 735401; 912471; 724996; 902193; 659602; 701142; 850044
GH45 (1): 796185
GH45+CBM1 (1): 782803
GH47 (10): 729797; 678296; 154765; 699534; 877055; 606359; 889744; 266946; 211709; 915598
GH49 (1): 748720
GH51 (3): 75310; 808525; 103332
GH53 (2): 629346; 735304
GH54+CBM42 (1): 423978
GH55 (2): 790861; 656324
GH62 (1): 104401
GH63 (1): 840730
GH64 (10): 895781; 911528; 914042; 796634; 812263; 855389; 404812; 915842; 640460; 641583
GH65+CBMnc (1): 746554
GH67 (3): 610397; 696530; 746774
GH71 (2): 805635; 793746
GH71+CBM24+CBM24 (1): 687146
GH71+CBM24+CBM24+CBM24 (1): 835783
GH72 (2): 38886; 724167
GH72+CBM43 (1): 600314
GH74 (1): 77857
GH75 (2): 729027; 741298
GH76 (10): 46768; 738727; 446305; 285933; 633795; 837762; 378334; 321540; 818064; 736949
GH78 (16): 661095; 838185; 789256; 900061; 716352; 686919; 736007; 620702; 648143; 895713; 833621; 807984; 630106; 677512; 888679; 864177
GH78+GH3 (1): 624796
GH79 (2): 742296; 612364
GH79+GH78 (1): 832767
GH81 (1): 728786
GH88 (4): 885988; 784410; 868777; 817457
GH93 (6): 910285; 911029; 725984; 616850; 871598; 621437
GH95 (2): 835826; 614642
GH105 (4): 913665; 864493; 805320; 872304
GH106 (1): 638896
GH114 (5): 263604; 911163; 701752; 886352; 168005
GH115 (3): 694205; 849136; 803632
GH125 (3): 741230; 802087; 830294
GH127 (2): 687432; 681998
GH128 (5): 712168; 635448; 668131; 457470; 720401
GH132 (2): 113861; 781601
GH134 (2): 684304; 636332
GH135 (2): 911171; 706840
GH139 (1): 876421
GH142 (1): 701421
GH146 (1): 910224
GH152 (2): 794378; 613197
GH154 (3): 913696; 714802; 726857
GH162 (1): 701789
GHnc (9): 123749; 801731; 630806; 695423; 808008; 884118; 896729; 782304; 824275
GT1 (24): 876213; 769642; 443478; 655067; 884373; 907973; 755196; 671545; 914855; 267612; 912021; 155697; 847390; 726423; 762336; 385304; 717096; 885300; 649289; 735121; 745297; 761197; 880148; 902804
GT2 (23): 825404; 884843; 913273; 741548; 889400; 12391; 707674; 880881; 876040; 255151; 724307; 879369; 605999; 878968; 848431; 284312; 797755; 464167; 882772; 18013; 902081; 670105; 883436
GT3 (1): 56793
GT4 (8): 746576; 457745; 155968; 886363; 789634; 911179; 721022; 734966
GT8 (12): 853581; 909203; 139; 218550; 601531; 886349; 748043; 844026; 735200; 618135; 820197; 641987
GT15 (4): 866178; 747974; 258244; 853810
GT17 (2): 617566; 733144
GT20 (3): 38066; 18835; 854093
GT21 (1): 826634
GT22 (4): 50722; 109150; 907193; 682275
GT24 (1): 602308
GT31 (2): 750598; 750256
GT32 (7): 257351; 785839; 575666; 736274; 310455; 806369; 422666
GT33 (1): 731647
GT34 (2): 790477; 740617
GT35 (1): 615120
GT39 (3): 719282; 308382; 161399
GT41 (1): 10451
GT48 (1): 780227
GT50 (1): 361342
GT57 (2): 722405; 733594
GT58 (1): 107669
GT59 (1): 631990
GT62 (3): 273638; 743194; 741113
GT64 (2): 725826; 789699
GT66 (1): 607687
GT69 (5): 463025; 801786; 606839; 879529; 810245
GT71 (3): 804886; 354367; 620498
GT76 (1): 730550
GT90 (6): 415669; 165806; 278421; 751355; 807393; 845644
GTnc (14): 846322; 814025; 746670; 819984; 81556; 779282; 827896; 701494; 726099; 735140; 267425; 879050; 877841; 611234
PL1 (11): 600751; 730427; 903954; 629427; 911910; 914692; 915557; 666686; 634129; 716803; 671573
PL1+CBM1 (1): 835443
PL1+GH16 (1): 904657
PL3 (8): 710506; 77296; 910057; 662222; 636923; 722020; 616449; 625444
PL4 (3): 889726; 34963; 701614
PL9 (1): 620161
PL11 (1): 345303
PL26 (1): 867749
PL42 (2): 808141; 713486
CE1 (2): 668097; 416239
CE1+CBM1 (1): 629470
CE2 (1): 713415
CE4 (5): 695841; 624849; 391944; 719857; 76298
CE4+CBM18+CBM18 (1): 814100
CE5 (12): 864285; 912124; 158229; 247947; 122601; 823279; 881056; 897684; 910310; 699174; 807982; 829308
CE8 (5): 697018; 763613; 708594; 426252; 669270
CE8+CE8+CE8+CE8 (1): 914679
CE9 (1): 728018
CE12 (4): 911782; 689962; 880259; 671436
CE16 (3): 815484; 622617; 629624
CEnc (5): 604931; 705093; 875382; 637533; 615234
AA1 (16): 371332; 864119; 16316; 677805; 667254; 574676; 31601; 911889; 901772; 745587; 693344; 736305; 822136; 803028; 892861; 822719
AA2 (4): 607869; 667620; 176107; 810454
AA3 (31): 817461; 883755; 819846; 803848; 698106; 873577; 725791; 753535; 881409; 654058; 876412; 897961; 906439; 819282; 822758; 877528; 910717; 738268; 662040; 687130; 738827; 846694; 883848; 911719; 669260; 710865; 805378; 821837; 880086; 910091; 710199
AA4 (4): 759417; 751419; 849100; 890544
AA5 (2): 701493; 732652
AA6 (1): 717530
AA7 (3): 659355; 663718; 726877
AA8 (1): 603337
AA8+AA3 (2): 820065; 729758
AA8+AA3+CBM1 (1): 900015
AA9 (13): 896164; 881000; 729664; 738631; 809391; 35409; 13557; 623767; 702244; 776294; 876337; 465830; 375242
AA9+CBM1 (2): 909482; 713921
AA11 (4): 35964; 683979; 895829; 804674
AA12 (3): 666965; 716129; 730510
AA13 (1): 875402
AA14 (1): 699311
AA16 (1): 879019
AAnc (1): 669374
CBM1 (2): 870942; 288618
CBM1+GH5 (1): 909552
CBM1+GH6 (1): 912501
CBM1+PL3 (1): 896621
CBM12+CBM12 (1): 872736
CBM13 (1): 915656
CBM18+CBM18+CBM18 (1): 822737
CBM18+CBM18+CBM18+CBM18+CBM18+CBM18+CBM18+CBM18+CBM18+CBM18 (1): 737891
CBM18+CBM18+GH18 (2): 432891; 832956
CBM18+CE4 (1): 878967
CBM18+CE4+CBM18 (1): 806834
CBM18+GH16 (1): 609764
CBM18+GH18 (3): 748755; 798852; 875619
CBM21 (3): 557956; 592657; 879041
CBM32+AA5 (4): 883723; 810563; 436297; 662650
CBM38 (1): 807077
CBM48 (2): 609458; 631338
CBM48+GH13 (1): 789793
CBM50 (5): 840384; 865609; 797743; 701687; 435256
CBM50+CBM18+GH18 (1): 792545
CBM50+CBM50 (3): 820410; 737972; 690066
CBM50+CBM50+CBM18+GH18 (1): 883244
CBM50+CBM50+CBM50+CBM50 (2): 631851; 737974
CBM63 (3): 787165; 821660; 806925
CBM87+CE18 (2): 886351; 911161
CBM92 (1): 805510
CBMnc (1): 907803